Pathway: Plant-pathogen interaction - Macadamia integrifolia (macadamia nut)
KEGG pathway ming04626
Organism: Macadamia integrifolia (macadamia nut) (Eukaryotes > Plants > Eudicots > Protea family)
Genes are placed on KEGG's reference pathway by orthology. The organism may not use every step.
Class: Organismal Systems > Environmental adaptation

[Interactions and regulation (reference wiring, genes placed by orthology)]
- 122066703 [FLS2]/122078594 [FLS2] binds 122057291 [CNGC] group (122057291 [CNGC], 122062053 [CNGC], 122066967 [CNGC], 122068235 [CNGC], 122073577 [CNGC], 122073918 [CNGC], 122074899 [CNGC], 122077426 [CNGC], 122077935 [CNGC], 122079191 [CNGC], 122079241 [CNGC], 122079442 [CNGC], 122080160 [CNGC], 122080779 [CNGC], 122080923 [CNGC], 122081447 [CNGC], 122081527 [CNGC], 122081740 [CNGC], 122085920 [CNGC], 122089982 [CNGC], 122090592 [CNGC]).
- Calcium cation activates 122062752 [CALM] group (122062752 [CALM], 122069723 [CALM], 122072197 [CALM], 122073943 [CALM], 122077590 [CALM], 122080311 [CALM], 122083252 [CALM], 122083335 [CALM], 122085470 [CALM], 122087411 [CALM], 122088119 [CALM], 122089083 [CALM], 122091954 [CALM], 122057666 [CML], 122057688 [CML], 122060015 [CML], 122060489 [CML], 122060566 [CML], 122061094 [CML], 122063576 [CML], 122063935 [CML], 122066034 [CML], 122066055 [CML], 122067811 [CML], 122067842 [CML], 122069011 [CML], 122069181 [CML], 122069261 [CML], 122069271 [CML], 122069487 [CML], 122070163 [CML], 122071974 [CML], 122072293 [CML], 122073580 [CML], 122073746 [CML], 122074009 [CML], 122076250 [CML], 122076274 [CML], 122076914 [CML], 122078343 [CML], 122078659 [CML], 122078866 [CML], 122078937 [CML], 122081475 [CML], 122081503 [CML], 122081627 [CML], 122082722 [CML], 122082723 [CML], 122082897 [CML], 122083938 [CML], 122084424 [CML], 122085397 [CML], 122085419 [CML], 122085686 [CML], 122086392 [CML], 122088235 [CML], 122088502 [CML], 122090464 [CML], 122090533 [CML], 122090954 [CML], 122091237 [CML], 122092878 [CML], 122093706 [CML]), 122059654 [CPK] group (122059654 [CPK], 122061276 [CPK], 122061814 [CPK], 122061977 [CPK], 122062148 [CPK], 122062837 [CPK], 122063427 [CPK], 122063653 [CPK], 122064476 [CPK], 122065205 [CPK], 122067510 [CPK], 122070779 [CPK], 122071284 [CPK], 122073850 [CPK], 122073919 [CPK], 122074745 [CPK], 122075556 [CPK], 122081142 [CPK], 122081701 [CPK], 122081931 [CPK], 122082353 [CPK], 122083532 [CPK], 122083746 [CPK], 122083881 [CPK], 122084260 [CPK], 122084409 [CPK], 122085432 [CPK], 122086111 [CPK], 122087667 [CPK], 122087922 [CPK], 122089254 [CPK], 122094020 [CPK]) and 122059532 [RBOH] group (122059532 [RBOH], 122060546 [RBOH], 122073608 [RBOH], 122075389 [RBOH], 122075696 [RBOH], 122080703 [RBOH]).
- Calcium cation indirectly activates 122066416 [MPK4]/122077595 [MPK4] and 122057882 [MPK3] group (122057882 [MPK3], 122086138 [MPK3], 122087220 [MPK3], 122087221 [MPK3], 122089216 [MPK6]).
- 122059654 [CPK] group activates 122059532 [RBOH] group by phosphorylation.
- 122062752 [CALM] group activates 122064357 [NOA1].
- 122066416 [MPK4]/122077595 [MPK4] indirectly activates 122067170 [WRKY33]/122088716 [WRKY33].
- 122057882 [MPK3] group indirectly activates 122061990 [WRKY22]/122082526 [WRKY22].
- 122066703 [FLS2]/122078594 [FLS2] activates 122080154 [MEKK1].
- 122080154 [MEKK1] indirectly activates 122066416 [MPK4]/122077595 [MPK4].
- 122080154 [MEKK1] activates 122088633 [MAP2K1] and 122071618 [MKK4_5]/122084522 [MKK4_5] by phosphorylation.
- 122071618 [MKK4_5]/122084522 [MKK4_5] activates 122057882 [MPK3] group by phosphorylation.
- 122088633 [MAP2K1] activates 122066416 [MPK4]/122077595 [MPK4] by phosphorylation.
- 122088633 [MAP2K1] indirectly activates 122057882 [MPK3] group.
- 122069985 [RIN4]/122078251 [RIN4] binds 122056939 [RPM1] group (122056939 [RPM1], 122057271 [RPM1], 122059240 [RPM1], 122059847 [RPM1], 122059876 [RPM1], 122059923 [RPM1], 122064814 [RPM1], 122067776 [RPM1], 122069706 [RPM1], 122069764 [RPM1], 122070586 [RPM1], 122070922 [RPM1], 122070923 [RPM1], 122070925 [RPM1], 122076185 [RPM1], 122081689 [RPM1], 122081691 [RPM1], 122086363 [RPM1], 122093304 [RPM1]).
- 122056939 [RPM1] group indirectly activates the complex of 122069373 [HSP90B] group (122069373 [HSP90B], 122070748 [HSP90B], 122080403 [HSP90B], 122084410 [HSP90B], 122089459 [HSP90B], 122061505 [HSP90A], 122069654 [HSP90A], 122089222 [HSP90A]) + 122060387 [SUGT1]/122069644 [SUGT1] + 122087072 [RAR1].
- 122069985 [RIN4]/122078251 [RIN4] activates 122057521 [RPS2] group (122057521 [RPS2], 122064351 [RPS2], 122067241 [RPS2], 122069236 [RPS2], 122070503 [RPS2], 122078458 [RPS2], 122083617 [RPS2], 122088523 [RPS2], 122090535 [RPS2], 122090874 [RPS2], 122090980 [RPS2], 122091010 [RPS2], 122091105 [RPS2], 122091407 [RPS2], 122092289 [RPS2], 122092299 [RPS2], 122092365 [RPS2], 122092366 [RPS2], 122092375 [RPS2], 122092389 [RPS2]) by dissociation.
- 122057521 [RPS2] group indirectly activates the complex of 122069373 [HSP90B] group + 122060387 [SUGT1]/122069644 [SUGT1] + 122087072 [RAR1].
- 122058262 [PBS1]/122077547 [PBS1] activates 122066891 [RPS5] group (122066891 [RPS5], 122087083 [RPS5], 122091816 [RPS5], 122094047 [RPS5]).

[Genes]
- 122059654: calcium-dependent protein kinase 2-like [K13412; EC 2.7.11.1]
- 122061276: calcium and calcium/calmodulin-dependent serine/threonine-protein kinase-like [K13412; EC 2.7.11.1]
- 122061814: CDPK-related kinase 7-like [K13412; EC 2.7.11.1]
- 122061977: CDPK-related kinase 3-like [K13412; EC 2.7.11.1]
- 122062148: calcium-dependent protein kinase 1-like isoform X1 [K13412; EC 2.7.11.1]
- 122062837: calcium-dependent protein kinase 26-like [K13412; EC 2.7.11.1]
- 122063427: calcium-dependent protein kinase 17-like [K13412; EC 2.7.11.1]
- 122063653: calcium-dependent protein kinase 1-like [K13412; EC 2.7.11.1]
- 122064476: calcium-dependent protein kinase 8-like [K13412; EC 2.7.11.1]
- 122065205: calcium-dependent protein kinase 17-like [K13412; EC 2.7.11.1]
- 122067510: calcium-dependent protein kinase 20-like [K13412; EC 2.7.11.1]
- 122070779: calcium-dependent protein kinase 1-like isoform X1 [K13412; EC 2.7.11.1]
- 122071284: calcium-dependent protein kinase 13 [K13412; EC 2.7.11.1]
- 122073850: CDPK-related kinase 5-like [K13412; EC 2.7.11.1]
- 122073919: CDPK-related kinase 5-like [K13412; EC 2.7.11.1]
- 122074745: calcium-dependent protein kinase 28-like [K13412; EC 2.7.11.1]
- 122075556: calcium-dependent protein kinase 10-like [K13412; EC 2.7.11.1]
- 122081142: calcium-dependent protein kinase 20-like [K13412; EC 2.7.11.1]
- 122081701: CDPK-related kinase 1-like [K13412; EC 2.7.11.1]
- 122081931: CDPK-related kinase 3 [K13412; EC 2.7.11.1]
- 122082353: calcium-dependent protein kinase 1-like [K13412; EC 2.7.11.1]
- 122083532: calcium-dependent protein kinase 28-like [K13412; EC 2.7.11.1]
- 122083746: calcium-dependent protein kinase 17-like [K13412; EC 2.7.11.1]
- 122083881: calcium-dependent protein kinase 29-like [K13412; EC 2.7.11.1]
- 122084260: calcium-dependent protein kinase SK5-like [K13412; EC 2.7.11.1]
- 122084409: calcium-dependent protein kinase 26 [K13412; EC 2.7.11.1]
- 122085432: calcium-dependent protein kinase 1-like [K13412; EC 2.7.11.1]
- 122086111: calcium-dependent protein kinase SK5-like [K13412; EC 2.7.11.1]
- 122087667: calcium-dependent protein kinase 10-like [K13412; EC 2.7.11.1]
- 122087922: calcium and calcium/calmodulin-dependent serine/threonine-protein kinase-like [K13412; EC 2.7.11.1]
- 122089254: calcium and calcium/calmodulin-dependent serine/threonine-protein kinase-like isoform X1 [K13412; EC 2.7.11.1]
- 122094020: calcium-dependent protein kinase 2-like [K13412; EC 2.7.11.1]
- 122059532: respiratory burst oxidase homolog protein E [K13447; EC 1.6.3.-, 1.11.1.-]
- 122060546: respiratory burst oxidase homolog protein A-like [K13447; EC 1.6.3.-, 1.11.1.-]
- 122073608: respiratory burst oxidase homolog protein B-like [K13447; EC 1.6.3.-, 1.11.1.-]
- 122075389: respiratory burst oxidase homolog protein C-like [K13447; EC 1.6.3.-, 1.11.1.-]
- 122075696: respiratory burst oxidase homolog protein A-like [K13447; EC 1.6.3.-, 1.11.1.-]
- 122080703: respiratory burst oxidase homolog protein A-like [K13447; EC 1.6.3.-, 1.11.1.-]
- 122081387: respiratory burst oxidase homolog protein
- 122057291: protein CNGC15b-like [K05391]
- 122062053: probable cyclic nucleotide-gated ion channel 5 [K05391]
- 122066967: cyclic nucleotide-gated ion channel 17-like isoform X1 [K05391]
- 122068235: protein CNGC15c-like [K05391]
- 122073577: probable cyclic nucleotide-gated ion channel 14 [K05391]
- 122073918: cyclic nucleotide-gated ion channel 4 isoform X1 [K05391]
- 122074899: probable cyclic nucleotide-gated ion channel 14 [K05391]
- 122077426: cyclic nucleotide-gated ion channel 18-like [K05391]
- 122077935: cyclic nucleotide-gated ion channel 18-like [K05391]
- 122079191: probable cyclic nucleotide-gated ion channel 5 [K05391]
- 122079241: probable cyclic nucleotide-gated ion channel 20, chloroplastic isoform X1 [K05391]
- 122079442: probable cyclic nucleotide-gated ion channel 20, chloroplastic isoform X1 [K05391]
- 122080160: cyclic nucleotide-gated ion channel 2-like [K05391]
- 122080779: cyclic nucleotide-gated ion channel 1-like isoform X1 [K05391]
- 122080923: cyclic nucleotide-gated ion channel 1-like [K05391]
- 122081447: probable cyclic nucleotide-gated ion channel 20, chloroplastic isoform X1 [K05391]
- 122081527: probable cyclic nucleotide-gated ion channel 20, chloroplastic [K05391]
- 122081740: cyclic nucleotide-gated ion channel 1-like [K05391]
- 122085920: protein CNGC15b [K05391]
- 122089982: probable cyclic nucleotide-gated ion channel 14 [K05391]
- 122090592: cyclic nucleotide-gated ion channel 2 [K05391]
- 122062752: calmodulin-2/4 isoform X1 [K02183]
- 122069723: calmodulin [K02183]
- 122072197: calmodulin-7 [K02183]
- 122073943: probable calcium-binding protein CML45 [K02183]
- 122077590: probable calcium-binding protein CML46 [K02183]
- 122080311: probable calcium-binding protein CML46 [K02183]
- 122083252: probable calcium-binding protein CML45 [K02183]
- 122083335: probable calcium-binding protein CML45 [K02183]
- 122085470: probable calcium-binding protein CML45 [K02183]
- 122087411: probable calcium-binding protein CML45 [K02183]
- 122088119: calcium-binding protein CP1-like [K02183]
- 122089083: calmodulin-7 [K02183]
- 122091954: calcium-binding protein CP1-like [K02183]
- 122057666: probable calcium-binding protein CML48 [K13448]
- 122057688: calcium-binding protein CML42 [K13448]
- 122060015: probable calcium-binding protein CML16 [K13448]
- 122060489: calcium-binding protein CBP-like [K13448]
- 122060566: calmodulin-like protein 30 [K13448]
- 122061094: probable calcium-binding protein CML13 [K13448]
- 122063576: probable calcium-binding protein CML22 isoform X1 [K13448]
- 122063935: caltractin-like isoform X1 [K13448]
- 122066034: calmodulin-like protein 3 [K13448]
- 122066055: probable calcium-binding protein CML41 [K13448]
- 122067811: probable calcium-binding protein CML41 [K13448]
- 122067842: probable calcium-binding protein CML41 [K13448]
- 122069011: probable calcium-binding protein CML21 [K13448]
- 122069181: calmodulin-like protein 8 [K13448]
- 122069261: probable calcium-binding protein CML41 [K13448]
- 122069271: probable calcium-binding protein CML41 [K13448]
- 122069487: probable calcium-binding protein CML41 [K13448]
- 122070163: probable calcium-binding protein CML21 [K13448]
- 122071974: probable calcium-binding protein CML22 [K13448]
- 122072293: probable calcium-binding protein CML44 [K13448]
- 122073580: probable calcium-binding protein CML41 [K13448]
- 122073746: probable calcium-binding protein CML41 [K13448]
- 122074009: calcium-binding protein CML24-like [K13448]
- 122076250: probable calcium-binding protein CML25 [K13448]
- 122076274: probable calcium-binding protein CML23 [K13448]
- 122076914: probable calcium-binding protein CML41 [K13448]
- 122078343: probable calcium-binding protein CML15 [K13448]
- 122078659: polcalcin Syr v 3-like [K13448]
- 122078866: calcium-binding protein CML42-like [K13448]
- 122078937: calcium-binding protein CML24-like [K13448]
- 122081475: probable calcium-binding protein CML11 [K13448]
- 122081503: probable calcium-binding protein CML18 [K13448]
- 122081627: calcium-binding protein CML42-like [K13448]
- 122082722: calcium-binding protein CML37-like [K13448]
- 122082723: calcium-binding protein CML37-like [K13448]
- 122082897: calcium-binding protein CML37-like [K13448]
- 122083938: probable calcium-binding protein CML41 [K13448]
- 122084424: caltractin-like [K13448]
- 122085397: putative calcium-binding protein CML19 [K13448]
- 122085419: probable calcium-binding protein CML41 [K13448]
- 122085686: probable calcium-binding protein CML36 [K13448]
- 122086392: calmodulin-like protein 30 [K13448]
- 122088235: probable calcium-binding protein CML13 [K13448]
- 122088502: calmodulin-like protein 3 [K13448]
- 122090464: probable calcium-binding protein CML44 [K13448]
- 122090533: polcalcin Syr v 3-like [K13448]
- 122090954: probable calcium-binding protein CML36 [K13448]
- 122091237: calmodulin-like protein 11 [K13448]
- 122092878: probable calcium-binding protein CML41 [K13448]
- 122093706: probable calcium-binding protein CML21 [K13448]
- 122064357: putative nitric oxide synthase isoform X1 [K13427]
- 122066416: mitogen-activated protein kinase homolog MMK2-like [K20600; EC 2.7.11.24]
- 122077595: mitogen-activated protein kinase homolog MMK2 [K20600; EC 2.7.11.24]
- 122066703: LRR receptor-like serine/threonine-protein kinase FLS2 isoform X1 [K13420; EC 2.7.11.1]
- 122078594: LRR receptor-like serine/threonine-protein kinase FLS2 [K13420; EC 2.7.11.1]
- 122057582: elongation factor Tu, mitochondrial isoform X1 [K02358]
- 122077175: elongation factor Tu, chloroplastic-like [K02358]
- 122078163: elongation factor Tu, chloroplastic-like [K02358]
- 122091386: elongation factor Tu, mitochondrial-like [K02358]
- 122080154: mitogen-activated protein kinase kinase kinase 1-like [K13414; EC 2.7.11.25]
- 122088633: mitogen-activated protein kinase kinase 6 isoform X1 [K04368; EC 2.7.12.2]
- 122071618: mitogen-activated protein kinase kinase 5-like [K13413; EC 2.7.12.2]
- 122084522: mitogen-activated protein kinase kinase 5-like [K13413; EC 2.7.12.2]
- 122057882: mitogen-activated protein kinase 3-like [K20536; EC 2.7.11.24]
- 122086138: mitogen-activated protein kinase 3-like [K20536; EC 2.7.11.24]
- 122087220: mitogen-activated protein kinase 3-like [K20536; EC 2.7.11.24]
- 122087221: mitogen-activated protein kinase 3-like isoform X1 [K20536; EC 2.7.11.24]
- 122089216: mitogen-activated protein kinase homolog MMK1 [K14512; EC 2.7.11.24]
- 122067170: LOW QUALITY PROTEIN: WRKY transcription factor WRKY24-like [K13424]
- 122088716: WRKY transcription factor WRKY24-like [K13424]
- 122061990: WRKY transcription factor 22-like [K13425]
- 122082526: WRKY transcription factor 22-like [K13425]
- 122066326: glycerol kinase-like [K00864; EC 2.7.1.30]
- 122081341: glycerol kinase-like [K00864; EC 2.7.1.30]
- 122091694: glycerol kinase-like [K00864; EC 2.7.1.30]
- 122065009: basic form of pathogenesis-related protein 1-like [K13449]
- 122066992: pathogenesis-related protein 1B-like [K13449]
- 122078306: pathogenesis-related protein 1-like [K13449]
- 122083443: pathogenesis-related leaf protein 6-like [K13449]
- 122086322: pathogenesis-related protein 1C-like [K13449]
- 122087583: basic form of pathogenesis-related protein 1-like [K13449]
- 122059446: pathogenesis-related genes transcriptional activator PTI5-like [K13433]
- 122091309: pathogenesis-related genes transcriptional activator PTI5-like [K13433]
- 122094299: pathogenesis-related genes transcriptional activator PTI5-like [K13433]
- 122057476: pathogenesis-related genes transcriptional activator PTI6-like [K13434]
- 122086223: pathogenesis-related genes transcriptional activator PTI6-like [K13434]
- 122057054: pto-interacting protein 1-like [K13436; EC 2.7.11.1]
- 122069085: PTI1-like tyrosine-protein kinase 3 [K13436; EC 2.7.11.1]
- 122090488: pto-interacting protein 1-like [K13436; EC 2.7.11.1]
- 122091666: PTI1-like tyrosine-protein kinase 1 isoform X1 [K13436; EC 2.7.11.1]
- 122069985: RPM1-interacting protein 4-like isoform X1 [K13456]
- 122078251: RPM1-interacting protein 4-like [K13456]
- 122056939: putative disease resistance protein At1g58400 [K13457]
- 122057271: disease resistance protein RPM1-like [K13457]
- 122059240: disease resistance protein RPM1-like isoform X1 [K13457]
- 122059847: disease resistance protein RPM1-like [K13457]
- 122059876: putative disease resistance protein At1g50180 [K13457]
- 122059923: disease resistance protein RPM1-like [K13457]
- 122064814: putative disease resistance protein At1g58400 isoform X1 [K13457]
- 122067776: disease resistance protein RPP8-like [K13457]
- 122069706: disease resistance protein RPM1-like [K13457]
- 122069764: disease resistance protein RPM1-like [K13457]
- 122070586: disease resistance protein RPM1-like isoform X1 [K13457]
- 122070922: disease resistance protein RPM1-like [K13457]
- 122070923: disease resistance protein RPM1-like isoform X1 [K13457]
- 122070925: putative disease resistance protein At1g58400 [K13457]
- 122076185: putative disease resistance protein At1g58400 [K13457]
- 122081689: disease resistance protein RPM1-like [K13457]
- 122081691: disease resistance protein RPM1-like [K13457]
- 122086363: disease resistance protein RPM1-like [K13457]
- 122093304: disease resistance protein RPM1-like [K13457]
- 122087072: cysteine and histidine-rich domain-containing protein RAR1 [K13458]
- 122060387: protein SGT1 homolog [K12795]
- 122069644: protein SGT1 homolog A-like [K12795]
- 122069373: endoplasmin homolog [K09487]
- 122070748: heat shock protein 90-5, chloroplastic-like [K09487]
- 122080403: heat shock protein 90-6, mitochondrial isoform X1 [K09487]
- 122084410: endoplasmin homolog [K09487]
- 122089459: heat shock protein 90-5, chloroplastic-like [K09487]
- 122061505: heat shock protein 83-like [K04079]
- 122069654: heat shock protein 83-like [K04079]
- 122089222: heat shock protein 83 [K04079]
- 122057521: probable disease resistance protein At1g61300 [K13459]
- 122064351: disease resistance protein RPS2-like [K13459]
- 122067241: disease resistance protein RPS2-like [K13459]
- 122069236: disease resistance protein RPS2 isoform X1 [K13459]
- 122070503: disease resistance protein RPS2-like [K13459]
- 122078458: disease resistance protein RPS5-like isoform X1 [K13459]
- 122083617: disease resistance protein RPS2-like [K13459]
- 122088523: probable disease resistance protein At5g63020 [K13459]
- 122090535: disease resistance protein RPS2-like [K13459]
- 122090874: disease resistance protein RPS2-like [K13459]
- 122090980: disease resistance protein RPS2-like isoform X1 [K13459]
- 122091010: disease resistance protein RPS2-like [K13459]
- 122091105: disease resistance protein RPS2-like [K13459]
- 122091407: probable disease resistance protein At4g14610 [K13459]
- 122092289: disease resistance protein RPS2-like [K13459]
- 122092299: disease resistance protein RPS2-like [K13459]
- 122092365: disease resistance protein RPS2-like [K13459]
- 122092366: disease resistance protein RPS5-like [K13459]
- 122092375: disease resistance protein RPS5-like [K13459]
- 122092389: disease resistance protein RPS2-like [K13459]
- 122058262: serine/threonine-protein kinase PBS1-like [K13430; EC 2.7.11.1]
- 122077547: serine/threonine-protein kinase PBS1-like [K13430; EC 2.7.11.1]
- 122066891: disease resistance protein RPS5-like [K13460]
- 122087083: disease resistance protein RPS5-like [K13460]
- 122091816: disease resistance protein RPS5-like [K13460]
- 122094047: probable disease resistance protein At1g61300 [K13460]
- 122075442: protein EDS1-like [K18875]
- 122086409: protein EDS1B-like [K18875]
- 122057292: probable cysteine protease RD19D [K01373; EC 3.4.22.41]
- 122077789: cysteine protease RD19A-like [K01373; EC 3.4.22.41]
- 122083539: cysteine protease RD19A-like [K01373; EC 3.4.22.41]
- 122057160: 3-ketoacyl-CoA synthase 12-like isoform X1 [K15397; EC 2.3.1.199]
- 122057564: 3-ketoacyl-CoA synthase 12-like [K15397; EC 2.3.1.199]
- 122058613: 3-ketoacyl-CoA synthase 12-like isoform X1 [K15397; EC 2.3.1.199]
- 122061078: LOW QUALITY PROTEIN: 3-ketoacyl-CoA synthase 4-like [K15397; EC 2.3.1.199]
- 122061441: 3-ketoacyl-CoA synthase 1 [K15397; EC 2.3.1.199]
- 122066600: 3-ketoacyl-CoA synthase 10 [K15397; EC 2.3.1.199]
- 122073316: 3-ketoacyl-CoA synthase 11-like [K15397; EC 2.3.1.199]
- 122076945: 3-ketoacyl-CoA synthase 12-like [K15397; EC 2.3.1.199]
- 122077023: 3-ketoacyl-CoA synthase 11-like [K15397; EC 2.3.1.199]
- 122078064: 3-ketoacyl-CoA synthase 4-like [K15397; EC 2.3.1.199]
- 122078386: 3-ketoacyl-CoA synthase 6-like [K15397; EC 2.3.1.199]
- 122079382: 3-ketoacyl-CoA synthase 12-like [K15397; EC 2.3.1.199]
- 122079897: 3-ketoacyl-CoA synthase 4-like isoform X1 [K15397; EC 2.3.1.199]
- 122082672: 3-ketoacyl-CoA synthase 4-like [K15397; EC 2.3.1.199]
- 122083466: 3-ketoacyl-CoA synthase 4-like [K15397; EC 2.3.1.199]
- 122085915: 3-ketoacyl-CoA synthase 5-like [K15397; EC 2.3.1.199]
- 122090144: 3-ketoacyl-CoA synthase 11-like [K15397; EC 2.3.1.199]
- 122068670: WRKY transcription factor SUSIBA2-like [K18835]
- 122082307: probable WRKY transcription factor 2 isoform X1 [K18835]
- 122082713: probable WRKY transcription factor 2 [K18835]
- 122059970: receptor-like protein EIX2 [K13466]
- 122063380: receptor-like protein EIX2 [K13466]
- 122068019: LOW QUALITY PROTEIN: receptor-like protein EIX2 [K13466]
- 122068107: receptor-like protein EIX2 [K13466]
- 122081653: receptor-like protein EIX2 [K13466]
- 122086195: receptor-like protein EIX2 [K13466]
- 122091346: receptor-like protein EIX2 [K13466]
- 122065713: chitin elicitor receptor kinase 1-like [K13429]
- 122093694: chitin elicitor receptor kinase 1-like [K13429]
